Gut microbiome atlas model msp_0352: Transport
Organism: Oscillibacter sp. CAG:241 & CIM:MAG 164 1 (metagenomic species pangenome msp_0352)
155 reactions.
The model file names no subsystems; reactions are grouped by the subsystem or pathway that their identifiers have in BiGG, VMH, KEGG or MetaCyc, so a group may be only a fragment of its pathway.

1. t_Cl
   Cl- [boundary] <-> Cl- [cytosol]

2. t_Sulfate
   Sulfate [boundary] <-> Sulfate [cytosol]

3. t_Cu2+
   Cu2+ [boundary] <-> Cu2+ [cytosol]

4. t_Mg
   Mg [boundary] <-> Mg [cytosol]

5. t_Ca2+
   Ca2+ [boundary] <-> Ca2+ [cytosol]

6. t_NH3
   NH3 [boundary] <-> NH3 [cytosol]

7. t_H2O
   H2O [boundary] <-> H2O [cytosol]

8. t_Biomass
   Biomass [boundary] <-> Biomass [cytosol]

9. t_Butyrate
   Butyrate [boundary] <-> Butyrate [cytosol]

10. t_D-Lactate
   D-Lactate [boundary] <-> D-Lactate [cytosol]

11. t_Ethanol
   Ethanol [boundary] <-> Ethanol [cytosol]

12. t_Formate
   Formate [boundary] <-> Formate [cytosol]

13. t_H2
   H2 [boundary] <-> H2 [cytosol]

14. t_L-Lactate
   L-Lactate [boundary] <-> L-Lactate [cytosol]

15. t_Nitrite
   Nitrite [boundary] <-> Nitrite [cytosol]

16. t_Phosphate
   Phosphate [boundary] <-> Phosphate [cytosol]

17. t_Propionate
   Propionate [boundary] <-> Propionate [cytosol]

18. t_O2
   O2 [boundary] <-> O2 [cytosol]

19. t_D-Glucose
   D-Glucose [boundary] <-> D-Glucose [cytosol]

20. t_CO2
   CO2 [boundary] <-> CO2 [cytosol]

21. t_Acetate
   Acetate [boundary] <-> Acetate [cytosol]

22. t_Succinate
   Succinate [boundary] <-> Succinate [cytosol]

23. t_H2S
   H2S [boundary] <-> H2S [cytosol]

24. t_Fe2
   Fe2+ [boundary] <-> Fe2+ [cytosol]

25. t_fe3
   fe3 [boundary] <-> fe3 [cytosol]

26. t_Acetaldehyde
   Acetaldehyde [boundary] <-> Acetaldehyde [cytosol]

27. t_Adenosine
   Adenosine [boundary] <-> Adenosine [cytosol]

28. t_AMP
   AMP [boundary] <-> AMP [cytosol]

29. t_Amylotriose
   Amylotriose [boundary] <-> Amylotriose [cytosol]

30. t_BIOT
   BIOT [boundary] <-> BIOT [cytosol]

31. t_Choline
   Choline [boundary] <-> Choline [cytosol]

32. t_Cytidine
   Cytidine [boundary] <-> Cytidine [cytosol]

33. t_Cytosine
   Cytosine [boundary] <-> Cytosine [cytosol]

34. t_DAlanine
   D-Alanine [boundary] <-> D-Alanine [cytosol]

35. t_Deoxyadenosine
   Deoxyadenosine [boundary] <-> Deoxyadenosine [cytosol]

36. t_Deoxycytidine
   Deoxycytidine [boundary] <-> Deoxycytidine [cytosol]

37. t_Deoxyguanosine
   Deoxyguanosine [boundary] <-> Deoxyguanosine [cytosol]

38. t_Deoxyinosine
   Deoxyinosine [boundary] <-> Deoxyinosine [cytosol]

39. t_Deoxyuridine
   Deoxyuridine [boundary] <-> Deoxyuridine [cytosol]

40. t_DRibose
   D-Ribose [boundary] <-> D-Ribose [cytosol]

41. t_Glycerol
   Glycerol [boundary] <-> Glycerol [cytosol]

42. t_GSH
   GSH [boundary] <-> GSH [cytosol]

43. t_Guanine
   Guanine [boundary] <-> Guanine [cytosol]

44. t_H2S2O3
   H2S2O3 [boundary] <-> H2S2O3 [cytosol]

45. t_Heme
   Heme [boundary] <-> Heme [cytosol]

46. t_Homocysteine
   Homocysteine [boundary] <-> Homocysteine [cytosol]

47. t_HYXN
   HYXN [boundary] <-> HYXN [cytosol]

48. t_Inosine
   Inosine [boundary] <-> Inosine [cytosol]

49. t_LACT
   LACT [boundary] <-> LACT [cytosol]

50. t_LAlanine
   L-Alanine [boundary] <-> L-Alanine [cytosol]

51. t_LArabinose
   L-Arabinose [boundary] <-> L-Arabinose [cytosol]

52. t_LArginine
   L-Arginine [boundary] <-> L-Arginine [cytosol]

53. t_LAsparagine
   L-Asparagine [boundary] <-> L-Asparagine [cytosol]

54. t_LAspartate
   L-Aspartate [boundary] <-> L-Aspartate [cytosol]

55. t_LCysteine
   L-Cysteine [boundary] <-> L-Cysteine [cytosol]

56. t_LGlutamate
   L-Glutamate [boundary] <-> L-Glutamate [cytosol]

57. t_LGlutamine
   L-Glutamine [boundary] <-> L-Glutamine [cytosol]

58. t_LHistidine
   L-Histidine [boundary] <-> L-Histidine [cytosol]

59. t_LInositol
   L-Inositol [boundary] <-> L-Inositol [cytosol]

60. t_LIsoleucine
   L-Isoleucine [boundary] <-> L-Isoleucine [cytosol]

61. t_LLeucine
   L-Leucine [boundary] <-> L-Leucine [cytosol]

62. t_LLysine
   L-Lysine [boundary] <-> L-Lysine [cytosol]

63. t_LMethionine
   L-Methionine [boundary] <-> L-Methionine [cytosol]

64. t_LPhenylalanine
   L-Phenylalanine [boundary] <-> L-Phenylalanine [cytosol]

65. t_LThreonine
   L-Threonine [boundary] <-> L-Threonine [cytosol]

66. t_LTryptophan
   L-Tryptophan [boundary] <-> L-Tryptophan [cytosol]

67. t_LTyrosine
   L-Tyrosine [boundary] <-> L-Tyrosine [cytosol]

68. t_LValine
   L-Valine [boundary] <-> L-Valine [cytosol]

69. t_Maltose
   Maltose [boundary] <-> Maltose [cytosol]

70. t_Niacin
   Niacin [boundary] <-> Niacin [cytosol]

71. t_Ornithine
   Ornithine [boundary] <-> Ornithine [cytosol]

72. t_PPi
   PPi [boundary] <-> PPi [cytosol]

73. t_Pyridoxol
   Pyridoxol [boundary] <-> Pyridoxol [cytosol]

74. t_XAN
   XAN [boundary] <-> XAN [cytosol]

75. t_1,3Propanediol
   1,3-Propanediol [boundary] <-> 1,3-Propanediol [cytosol]

76. t_5Deoxyadenosine
   5'-Deoxyadenosine [boundary] <-> 5'-Deoxyadenosine [cytosol]

77. t_Acetoacetate
   Acetoacetate [boundary] <-> Acetoacetate [cytosol]

78. t_BET
   BET [boundary] <-> BET [cytosol]

79. t_Calomide
   Calomide [boundary] <-> Calomide [cytosol]

80. t_Carnosine
   Carnosine [boundary] <-> Carnosine [cytosol]

81. t_Citrate
   Citrate [boundary] <-> Citrate [cytosol]

82. t_CysGly
   Cys-Gly [boundary] <-> Cys-Gly [cytosol]

83. t_Glycine
   Glycine [boundary] <-> Glycine [cytosol]

84. t_Glycolaldehyde
   Glycolaldehyde [boundary] <-> Glycolaldehyde [cytosol]

85. t_LProline
   L-Proline [boundary] <-> L-Proline [cytosol]

86. t_Maltohexaose
   Maltohexaose [boundary] <-> Maltohexaose [cytosol]

87. t_Methanol
   Methanol [boundary] <-> Methanol [cytosol]

88. t_NAcetylDglucosamine
   N-Acetyl-D-glucosamine [boundary] <-> N-Acetyl-D-glucosamine [cytosol]

89. t_PM
   PM [boundary] <-> PM [cytosol]

90. t_Putrescine
   Putrescine [boundary] <-> Putrescine [cytosol]

91. t_Pyridoxal
   Pyridoxal [boundary] <-> Pyridoxal [cytosol]

92. t_Riboflavin
   Riboflavin [boundary] <-> Riboflavin [cytosol]

93. t_Sorbitol
   Sorbitol [boundary] <-> Sorbitol [cytosol]

94. t_Spermidine
   Spermidine [boundary] <-> Spermidine [cytosol]

95. t_Sucrose
   Sucrose [boundary] <-> Sucrose [cytosol]

96. t_Taurine
   Taurine [boundary] <-> Taurine [cytosol]

97. t_Thiamin
   Thiamin [boundary] <-> Thiamin [cytosol]

98. t_Uracil
   Uracil [boundary] <-> Uracil [cytosol]

99. t_Uridine
   Uridine [boundary] <-> Uridine [cytosol]

100. t_Mn2+
   Mn2+ [boundary] <-> Mn2+ [cytosol]

101. t_Formaldehyde
   Formaldehyde [boundary] <-> Formaldehyde [cytosol]

102. t_Fumarate
   Fumarate [boundary] <-> Fumarate [cytosol]

103. t_Oxidized glutathione
   Oxidized glutathione [boundary] <-> Oxidized glutathione [cytosol]

104. t_Adenine
   Adenine [boundary] <-> Adenine [cytosol]

105. t_Nicotinamide
   Nicotinamide [boundary] <-> Nicotinamide [cytosol]

106. t_4-Hydroxybenzoate
   4-Hydroxybenzoate [boundary] <-> 4-Hydroxybenzoate [cytosol]

107. t_Co2+
   Co2+ [boundary] <-> Co2+ [cytosol]

108. t_D-Glutamate
   D-Glutamate [boundary] <-> D-Glutamate [cytosol]

109. t_Nitrate
   Nitrate [boundary] <-> Nitrate [cytosol]

110. t_Chorismate
   Chorismate [boundary] <-> Chorismate [cytosol]

111. t_Folate
   Folate [boundary] <-> Folate [cytosol]

112. t_N-Acetyl-D-mannosamine
   N-Acetyl-D-mannosamine [boundary] <-> N-Acetyl-D-mannosamine [cytosol]

113. t_Siroheme
   Siroheme [boundary] <-> Siroheme [cytosol]

114. t_Menaquinone 7
   Menaquinone 7 [boundary] <-> Menaquinone 7 [cytosol]

115. NADH dehydrogenase (menaquinone-7 & 4 protons) (rxn13727), EC 1.6.5.3
   NADH [cytosol] + 5 H+ [cytosol] + Menaquinone 7 [cytosol] -> NAD [cytosol] + mql7 [cytosol] + 4 H+ [extracellularC]

116. NADH dehydrogenase (Menaquinone 7 & 2 protons) (rxn12665)
   NADH [cytosol] + 3 H+ [cytosol] + Menaquinone 7 [cytosol] -> NAD [cytosol] + mql7 [cytosol] + 2 H+ [extracellularC]

117. t_2-Demethylmenaquinone 8
   2-Demethylmenaquinone 8 [boundary] <-> 2-Demethylmenaquinone 8 [cytosol]

118. NADH dehydrogenase (demethylmenaquinone-8 & 3 protons) (periplasm) (rxn08974), EC 1.6.5.3
   NADH [cytosol] + 2-Demethylmenaquinone 8 [cytosol] + H+ [extracellularC] -> NAD [cytosol] + 2-Demethylmenaquinol 8 [cytosol]

119. NADH dehydrogenase (demethylmenaquinone-8 & 2.8 protons) (rxn10124), EC 1.6.5.3
   NADH [cytosol] + 3.8 H+ [cytosol] + 2-Demethylmenaquinone 8 [cytosol] -> NAD [cytosol] + 2-Demethylmenaquinol 8 [cytosol] + 2.8 H+ [extracellularC]

120. t_Menaquinone 8
   Menaquinone 8 [boundary] <-> Menaquinone 8 [cytosol]

121. NADH dehydrogenase (menaquinone-8 & 3 protons) (periplasm) (rxn08973), EC 1.6.5.3
   NADH [cytosol] + 4 H+ [cytosol] + Menaquinone 8 [cytosol] -> NAD [cytosol] + Menaquinol 8 [cytosol] + 3 H+ [extracellularC]

122. NADH dehydrogenase (menaquinone-8 & 2 protons) (rxn10123), EC 1.6.5.3
   NADH [cytosol] + 3 H+ [cytosol] + Menaquinone 8 [cytosol] -> NAD [cytosol] + Menaquinol 8 [cytosol] + 2 H+ [extracellularC]

123. t_Ubiquinone-8
   Ubiquinone-8 [boundary] <-> Ubiquinone-8 [cytosol]

124. t_2-Oxobutyrate
   2-Oxobutyrate [boundary] <-> 2-Oxobutyrate [cytosol]

125. t_3MOP
   3MOP [boundary] <-> 3MOP [cytosol]

126. t_ABEE
   ABEE [boundary] <-> ABEE [cytosol]

127. t_Neu5Ac
   Neu5Ac [boundary] <-> Neu5Ac [cytosol]

128. t_Glycerol-3-phosphate
   Glycerol-3-phosphate [boundary] <-> Glycerol-3-phosphate [cytosol]

129. t_H+
   H+ [boundary] <-> H+ [cytosol]

130. t_indol
   indol [boundary] <-> indol [cytosol]

131. t_Nicotinamide ribonucleotide
   Nicotinamide ribonucleotide [boundary] <-> Nicotinamide ribonucleotide [cytosol]

132. t_PAN
   PAN [boundary] <-> PAN [cytosol]

133. t_Pyridoxal phosphate
   Pyridoxal phosphate [boundary] <-> Pyridoxal phosphate [cytosol]

134. t_Zn2+
   Zn2+ [boundary] <-> Zn2+ [cytosol]

135. t_1,2-Diacyl-sn-glycerol dioctadecanoyl
   1,2-Diacyl-sn-glycerol dioctadecanoyl [boundary] <-> 1,2-Diacyl-sn-glycerol dioctadecanoyl [cytosol]

136. t_meso-2,6-Diaminopimelate
   meso-2,6-Diaminopimelate [boundary] <-> meso-2,6-Diaminopimelate [cytosol]

137. t_L-Serine
   L-Serine [boundary] <-> L-Serine [cytosol]

138. t_D-Fructose
   D-Fructose [boundary] <-> D-Fructose [cytosol]

139. t_D-Mannose
   D-Mannose [boundary] <-> D-Mannose [cytosol]

140. t_Oxalate
   Oxalate [boundary] <-> Oxalate [cytosol]

141. t_beta D-Galactose
   beta D-Galactose [boundary] <-> beta D-Galactose [cytosol]

142. t_L-Fucose
   L-Fucose [boundary] <-> L-Fucose [cytosol]

143. t_Arabinan
   Arabinan [boundary] <-> Arabinan [cytosol]

144. t_Starch
   Starch [boundary] <-> Starch [cytosol]

145. t_octanoate
   octanoate [boundary] <-> octanoate [cytosol]

146. t_Amylose
   Amylose [boundary] <-> Amylose [cytosol]

147. t_Raffinose_Melitose
   Melitose [boundary] <-> Melitose [cytosol]

148. t_Isovaleric_acid
   Isovaleric acid [boundary] <-> Isovaleric acid [cytosol]

149. t_H2O2
   H2O2 [boundary] <-> H2O2 [cytosol]

150. NADH dehydrogenase (ubiquinone-8 & 3 protons) (periplasm) (rxn08972), EC 1.6.5.3
   NADH [cytosol] + 4 H+ [cytosol] + Ubiquinone-8 [cytosol] -> NAD [cytosol] + Ubiquinol-8 [cytosol] + 3 H+ [extracellularC]

151. NADH:ubiquinone oxidoreductase (rxn06111), EC 1.6.5.3, 1.6.99.3
   QH2 [cytosol] -> Q [cytosol] + 2 H+ [extracellularC]

152. NADH dehydrogenase (ubiquinone-8 & 4 protons) (rxn13726), EC 1.6.5.3
   NADH [cytosol] + 5 H+ [cytosol] + Ubiquinone-8 [cytosol] -> NAD [cytosol] + Ubiquinol-8 [cytosol] + 4 H+ [extracellularC]

153. NADH dehydrogenase (methylmenaquinone-7 & 4 protons) (rxn13729), EC 1.6.5.3
   NADH [cytosol] + 5 H+ [cytosol] + methylmenaquinone 7 [cytosol] -> NAD [cytosol] + methymenaquinol 7 [cytosol] + 4 H+ [extracellularC]

154. NADH dehydrogenase (ubiquinone-8 & 3.5 protons) (rxn10122), EC 1.6.5.3
   NADH [cytosol] + 4.5 H+ [cytosol] + Ubiquinone-8 [cytosol] -> NAD [cytosol] + Ubiquinol-8 [cytosol] + 3.5 H+ [extracellularC]

155. t_Sulfite
   Sulfite [boundary] <-> Sulfite [cytosol]